Organism: Rattus norvegicus (translated from human by orthology)

Regulation collected from pathway and interaction resources:
Signalling regulators without a cited paper, each activates [this gene product]: Cd40, Cxcl16, Flt3lg, Il21, Myc [Wang]
Signalling regulators without a cited paper, each inhibits [this gene product]: Ifng [Wang]
Irf3 induces transcription of [this gene product] [CytReg, ExTRI; PMID 10906187, 12821121, 15345588]
A0A0G2JSI8 induces transcription of [this gene product] [ExTRI, HTRIdb; PMID 22653339, 20610535]
Irf1 induces transcription of [this gene product] [ARACNe-GTEx, CytReg, ExTRI, HOCOMOCO, JASPAR, ReMap, TFe, DoRothEA confidence A; PMID 10906187, 9490414]
Nfkb1 induces transcription of [this gene product] [CytReg; PMID 10906187, 21343618]
A0A0G2K2R3 induces transcription of [this gene product] [GEREDB, TRRUST, DoRothEA confidence D; PMID 20478621]
A0A8I5ZY95 induces transcription of [this gene product] [TRRUST, DoRothEA confidence D; PMID 11675351]
E2f4 regulates transcription of [this gene product] [HTRIdb; PMID 17531812]
Egr1 induces transcription of [this gene product] [CytReg, PAZAR, DoRothEA confidence D; PMID 19032775]
Foxp3 regulates transcription of [this gene product] [HTRIdb; PMID 20554955]
Rela induces transcription of [this gene product] [CytReg; PMID 10906187]
Tox2 induces transcription of [this gene product] [GOA; PMID 25352127]
Transcription factors without a cited paper, each regulates transcription of [this gene product]: Relb [JASPAR, KEGG, ReMap, DoRothEA confidence B]
Binding partners, no direction known: [this gene product] [HINT, NetPath; PMID 17643103, 8026467]

Target: Il15
Identifier: P97604
Protein name: Interleukin-15